L-glutamate degradation IV

Organism: Catharanthus roseus
Source: CroseusCyc enzyme list, placed on PMN pathways by enzyme name (computationally predicted pathway/genome database)

Identifier: PWY-4321
Synonyms: GABA shunt; 4-aminobutyrate shunt; γ-aminobutyrate shunt
Pathway class: L-glutamate Degradation
Evidence in the reference record: computational

Summary (from the reference record of this pathway):
4-aminobutanoate (GABA) is the major inhibitory neurotransmitter in the mammalian brain. Recent findings suggest that GABA has a role as a signal molecule in plants as well [PMID 15003233]. In both animals and plants GABA is produced by the cytosolic enzyme glutamate decarboxylase. GABA is degraded to succinate by the enzymes γ-aminobutyrate transaminase and NAD-dependent succinate semialdehyde dehydrogenase. The transamination of (GABA) with 2-oxoglutarate to form succinate semialdehyde was first discovered in mammalian brain [PMID 13044808]. The action of these three enzymes combined defines a short pathway known as the GABA shunt, since it channels glutamate into the the TCA cycle I (prokaryotic) bypassing two steps of that cycle. This eukaryotic pathway starts at the cytosol, where GABA is formed from glutamate. GABA then enters the mytochondrion, where the other two enzymes operate [PMID 15003233]. An alternative route of converting succinic semialdehyde is via the cytosolic enzyme γ-hydroxybutyrate dehydrogenase. The role of the alternative product 4-hydroxybutyrate in plants is unclear. While mammals only have 2-oxoglutarate-dependent GABA-transaminase (see GABA shunt), both 2-oxoglutarate-dependent and pyruvate-dependent GABA-transaminase activities have been detected in crude plant extracts. The physiological roles and significance of this pathway include: 1) Assimilates carbons from glutamate to succinate which then enters the TCA cycle and thus functions as part of the mechanism plants use to maintain the carbon-nitrogen balance; 2) Protects plants from oxidative stress by providing the mitochondrial respiratory chain with NADH and succinate, generated in the succinic semialdehyde dehydrogenase reaction; 3) Glutamate decarboxylase (GAD) is activated by acidic pH, and that the reaction catalyzed by GAD removes protons suggesting the pathway may also regulate the cytosolic pH balance; 4) The intermediate metabolite γ-aminobutyrate (GABA) is speculated to function as a nitrogen storage form, a deterrent of plant pathogen, an osmo-regulator, and a plant signal molecule involved in pollen tube growth. For a comprehensive review see [PMID 15003233].

Reaction steps:
1. L-glutamate + H+ => 4-aminobutanoate + CO2 (EC 4.1.1.15; GLUTDECARBOX-RXN)
   enzyme: glutamate decarboxylase A, encoded by CRO_132447, CRO_132448, CRO_116937, CRO_106129
2. 4-aminobutanoate + 2-oxoglutarate => succinate semialdehyde + L-glutamate (EC 2.6.1.19; GABATRANSAM-RXN)
   enzyme: 4-aminobutyrate aminotransferase, encoded by CRO_113614, CRO_130308
3. H+ + NADPH + succinate semialdehyde => NADP+ + 4-hydroxybutanoate (EC 1.1.1; RXN-11002)
   enzyme: succinate semialdehyde reductase (NADPH), encoded by CRO_132382, CRO_117319
4. 4-aminobutanoate + pyruvate => succinate semialdehyde + L-alanine (EC 2.6.1.96; RXN-6902)
   enzyme: gamma aminobutyrate transaminase, encoded by CRO_113614, CRO_130308
   follows step 1
5. succinate semialdehyde + H2O + NAD+ => succinate + NADH + 2 H+ (EC 1.2.1.24; SUCCINATE-SEMIALDEHYDE-DEHYDROGENASE-RXN)
   enzyme: succinate semialdehyde dehydrogenase (NAD+), encoded by CRO_138687, CRO_130563
   follows step 2

Genes (10): CRO_132447, CRO_132448, CRO_116937, CRO_106129, CRO_113614, CRO_130308, CRO_132382, CRO_117319, CRO_138687, CRO_130563
